MapMan bin: RNA processing > RNA modification > tRNA methylation > TRM7-TRM732/TRM734 tRNA cytidine/guanosine-methyltransferase complex
Species: Punica granatum
Database: MapMan bin assignment (PLAZA 5.0)
Identifier: 16.5.7.2
Parent bin: RNA processing > RNA modification > tRNA methylation
Child terms with annotated genes: RNA processing > RNA modification > tRNA methylation > TRM7-TRM732/TRM734 tRNA cytidine/guanosine-methyltransferase complex > component TRM7 (1); RNA processing > RNA modification > tRNA methylation > TRM7-TRM732/TRM734 tRNA cytidine/guanosine-methyltransferase complex > component TRM732 (1); RNA processing > RNA modification > tRNA methylation > TRM7-TRM732/TRM734 tRNA cytidine/guanosine-methyltransferase complex > component TRM734 (1)

RNA processing > RNA modification > tRNA methylation > TRM7-TRM732/TRM734 tRNA cytidine/guanosine-methyltransferase complex > component TRM7 (1):
- PGR004G2817

RNA processing > RNA modification > tRNA methylation > TRM7-TRM732/TRM734 tRNA cytidine/guanosine-methyltransferase complex > component TRM732 (1):
PGR083G2853

RNA processing > RNA modification > tRNA methylation > TRM7-TRM732/TRM734 tRNA cytidine/guanosine-methyltransferase complex > component TRM734 (1):
PGR142G2149
